One subsystem of EMBL GEMs Desulfovibrio bizertensis DSM 18034, a genome-scale metabolic model of Desulfovibrio bizertensis DSM 18034: 23 reactions and 15 genes.
The model file names no subsystems; reactions are grouped by the subsystem or pathway that their identifiers have in BiGG, VMH, KEGG or MetaCyc, so a group may be only a fragment of its pathway.

1. Calcium / sodium antiporter (1:1)
   Calcium [cytosol] + Sodium [periplasm] <=> Sodium [cytosol] + Calcium [periplasm]
   Genes: WP_078683874.1

2. Cadmium (+2) transport in via permease (no H+)
   Cadmium [periplasm] => Cadmium [cytosol]
   Genes: WP_078684620.1

3. Chloride transport out via proton antiport (2:1) (periplasm)
   H+ [cytosol] + 2 Chloride [periplasm] => 2 Chloride [cytosol] + H+ [periplasm]
   Genes: WP_078684501.1

4. Cobalt II transport via ABC system periplasm I
   ATP [cytosol] + H2O [cytosol] + Co2+ [periplasm] => ADP [cytosol] + Co2+ [cytosol] + H+ [cytosol] + Phosphate [cytosol]
   Genes: WP_078685099.1 and WP_078685100.1 and WP_078685532.1

5. Cobalt transport in via permease (no H+)
   Co2+ [periplasm] => Co2+ [cytosol]
   Genes: WP_078684620.1

6. Iron (II) transport via ABC system (periplasm)
   ATP [cytosol] + H2O [cytosol] + Fe2+ [periplasm] => ADP [cytosol] + Fe2+ [cytosol] + H+ [cytosol] + Phosphate [cytosol]
   Genes: WP_078686120.1

7. Iron (+2) transport in via permease (no H+)
   Fe2+ [periplasm] => Fe2+ [cytosol]
   Genes: WP_078684620.1

8. Fe-enterobactin transport via ABC system (periplasm), EC 3.6.3.34
   ATP [cytosol] + H2O [cytosol] + Fe-enterobactin [periplasm] => ADP [cytosol] + Fe-enterobactin [cytosol] + H+ [cytosol] + Phosphate [cytosol]

9. Fe-enterobactin reduction (Fe(III)-unloading)
   2 Fe-enterobactin + Reduced FMN => 2 Enterochelin + 2 Fe2+ + FMN + 2 H+  (cytosol)

10. Enterochelin transport (secretion periplasm)
   Enterochelin [periplasm] + H+ [periplasm] => H+ [cytosol] + Enterochelin [extracellular space]
   Genes: WP_078685180.1

11. Magnesium (Mg+2) ABC transporter (ubtake, periplasm), EC 3.6.3.2
   ATP [cytosol] + H2O [cytosol] + Magnesium [periplasm] => ADP [cytosol] + H+ [cytosol] + Magnesium [cytosol] + Phosphate [cytosol]
   Genes: WP_078684762.1 or WP_078685217.1

12. Manganese transport in via permease (no H+)
   Mn2+ [periplasm] => Mn2+ [cytosol]
   Genes: WP_078684620.1

13. Ammonia reversible transport (periplasm)
   Ammonium [periplasm] <=> Ammonium [cytosol]
   Genes: none (spontaneous)

14. Nickel transport via ABC system (uptake, periplasm), EC 3.6.3.24
   ATP [cytosol] + H2O [cytosol] + Nickel [periplasm] => ADP [cytosol] + H+ [cytosol] + Nickel [cytosol] + Phosphate [cytosol]
   Genes: WP_078685099.1 and WP_078685100.1 and WP_078685532.1

15. Salmochelin S4 Fe III transport via ABC system periplasm
   ATP [cytosol] + H2O [cytosol] + Salmochelin-S4-Fe-III [periplasm] => ADP [cytosol] + H+ [cytosol] + Phosphate [cytosol] + Salmochelin-S4-Fe-III [cytosol]

16. Salmochelin S4 Fe III reduction Fe III unloading
   Reduced FMN + 2 Salmochelin-S4-Fe-III => 2 Fe2+ + FMN + 2 H+ + 2 Salmochelin-S4  (cytosol)

17. Salmochelin S4 transport secretion periplasm
   H+ [periplasm] + Salmochelin-S4 [periplasm] => H+ [cytosol] + Salmochelin-S4 [extracellular space]

18. Sulfate transport in via proton symport (periplasm to cytoplasm)
   H+ [periplasm] + Sulfate [periplasm] => H+ [cytosol] + Sulfate [cytosol]

19. Zinc transport in via permease (no H+)
   Zinc [periplasm] => Zinc [cytosol]
   Genes: WP_078684620.1

20. Copper (Cu+2) ABC transporter (periplasm), EC 3.6.3.4
   ATP [cytosol] + Cu2+ [cytosol] + H2O [cytosol] => ADP [cytosol] + H+ [cytosol] + Phosphate [cytosol] + Cu2+ [periplasm]
   Genes: WP_078685278.1

21. Copper transport in via permease (no H+)
   Cu2+ [periplasm] => Cu2+ [cytosol]
   Genes: WP_078684620.1

22. Potassium transport in via proton symport (periplasm)
   H+ [periplasm] + Potassium [periplasm] => H+ [cytosol] + Potassium [cytosol]
   Genes: WP_078684804.1 or WP_078686042.1

23. Potassium transport out via proton antiport (periplasm)
   Potassium [cytosol] + H+ [periplasm] => H+ [cytosol] + Potassium [periplasm]
   Genes: WP_078684122.1 or WP_078684906.1

Genes: WP_078683874.1, WP_078684620.1, WP_078684501.1, WP_078685099.1, WP_078685100.1, WP_078685532.1, WP_078685278.1, WP_078686120.1, WP_078685180.1, WP_078684804.1, WP_078686042.1, WP_078684122.1, WP_078684906.1, WP_078684762.1, WP_078685217.1

Subsystem: Inorganic Ion Transport and Metabolism